Glucan Metabolism in Mariniblastus fucicola FC18
Subsystem of EMBL GEMs Mariniblastus fucicola FC18, a genome-scale metabolic model of Mariniblastus fucicola FC18. It holds 3 reactions and 1 gene.
The model file names no subsystems; reactions are grouped by the subsystem or pathway that their identifiers have in BiGG, VMH, KEGG or MetaCyc, so a group may be only a fragment of its pathway.

1. Glucan hydrolysis by beta-1,4- and beta-1,3 glucosidase
   249 H2O + Beta-1,3/1,4-glucan (Barley, n=1500, Glc beta1->3,4 Glc) -> 250 Beta-1,3/1,4-glucan (Barley, n=6, Glc beta1->3,4 Glc)  (extracellular space)
   Genes: WP_075084042.1

2. Glucan hydrolysis by beta-1,4- and beta-1,3 glucosidase
   309 H2O + Beta-1,3/1,4-glucan (Barley, n=1500, Glc beta1->3,4 Glc) -> 180 Beta-1,3/1,4-glucan (Barley, n=4, Glc beta1->3,4 Glc) + 130 Beta-1,3/1,4-glucan (Barley, n=6, Glc beta1->3,4 Glc)  (extracellular space)
   Genes: WP_075084042.1

3. Glucan hydrolysis by beta-1,4- and beta-1,3 glucosidase
   374 H2O + Beta-1,3/1,4-glucan (Barley, n=1500, Glc beta1->3,4 Glc) -> 375 Beta-1,3/1,4-glucan (Barley, n=4, Glc beta1->3,4 Glc)  (extracellular space)
   Genes: WP_075084042.1